One subsystem of 1851514.13 (emmamglass/ProbioticsAndWomensHealth), a genome-scale metabolic model of Scandinavium goeteborgense: 9 reactions and 12 genes.
The model file names no subsystems; reactions are grouped by the subsystem or pathway that their identifiers have in BiGG, VMH, KEGG or MetaCyc, so a group may be only a fragment of its pathway.
Gene identifiers with a prefix, such as pkc:PKB_2665, appear to be sequence matches in KEGG and can belong to other species.

reaction | equation | compartment | EC | gene rule | PMID
Anthranilate,Nadh:Oxygen Oxidoreductase (1,2-Hydroxylating, Deaminating, Decarboxylating) | Anthranilate + NADH + O2 + 3 H+ -> NAD + CO2 + NH3 + Catechol | cytosol | 1.14.12.1 | pkc:PKB_2665 | -
Anthranilate,Nadph:Oxygen Oxidoreductase (1,2-Hydroxylating, Deaminating, Decarboxylating) | NADPH + O2 + 3 H+ + Anthranilate -> NADP + CO2 + NH3 + Catechol | cytosol | 1.14.12.1 | pkc:PKB_2665 | -
(S)-2-Hydroxy-2-Phenylacetate:Acceptor 2-Oxidoreductase | (S)-Mandelate + FMN <-> Benzoylformate + FMNH2 | cytosol | 1.1.99.31 | bhm:D558_0941 | -
4-Hydroxybenzoate Carboxy-Lyase (Phenol-Forming) | 4-Hydroxybenzoate + H+ -> Phenol + CO2 | cytosol | 4.1.1.61 | sgoe:A8O29_006945 | -
vanillin:NAD oxidoreductase | Vanillin + H2O + NAD <-> NADH + 2 H+ + Vanillate | cytosol | 1.2.1.67 | phr:C6569_00880 or pstg:E8M01_18255 | -
vanillate:oxygen oxidoreductase (demethylating) | Vanillate + NADH + O2 + H+ -> Formaldehyde + Protocatechuate + H2O + NAD | cytosol | 1.14.13.82 | sgoe:A8O29_009760 | -
rxn07541 | o-Nitrobenzoate + 2 NADPH + 2 H+ <-> o-Hydroxylaminobenzoate + H2O + 2 NADP | cytosol | 1.7.1.- | ag:BAF56676 | -
Acylamide aminohydrolase | Benzamide + H2O -> NH3 + Benzoate | cytosol | 3.5.1.4 | sgoe:A8O29_009725 or lax:APT61_12770 or lagg:B0E33_10030 or fri:FraEuI1c_4979 | -
Benzoyl phosphate phosphohydrolase | Benzoyl phosphate + H2O -> Phosphate + H+ + Benzoate | cytosol | 3.6.1.7 | sgoe:A8O29_014670 | -

Subsystem: Aminobenzoate degradation